MapMan bin: RNA processing > RNA modification > thiolation > CTU1-URM1 pathway > CTU1-CTU2 tRNA thiouridylase complex > component CTU2
Species: Ananas comosus
Database: MapMan bin assignment (PLAZA 5.0)
Identifier: 16.5.5.1.4.2
Parent bin: RNA processing > RNA modification > thiolation > CTU1-URM1 pathway > CTU1-CTU2 tRNA thiouridylase complex

Genes assigned to this bin (1):
- Aco004916
